Glycine, serine and threonine metabolism - Dickeya poaceiphila
KEGG pathway dic00260
Organism: Dickeya poaceiphila (Prokaryotes > Bacteria > Enterobacteria > Dickeya)
Genes are placed on KEGG's reference pathway by orthology. The organism may not use every step.
Class: Metabolism > Amino acid metabolism

[Threonine biosynthesis, aspartate => homoserine => threonine (module M00018, complete in this genome)]
(1) L-Aspartate => 4-Phospho-L-aspartate. ATP + L-Aspartate <=> ADP + 4-Phospho-L-aspartate (R00480, EC 2.7.2.4). Catalysed by aspartate kinase: lysC (Dpoa569_000451); bifunctional aspartokinase / homoserine dehydrogenase 1: thrA (Dpoa569_000531); bifunctional aspartokinase / homoserine dehydrogenase 2: Dpoa569_000173.
(2) 4-Phospho-L-aspartate => L-Aspartate 4-semialdehyde. L-Aspartate 4-semialdehyde + Orthophosphate + NADP+ <=> 4-Phospho-L-aspartate + NADPH + H+ (R02291, EC 1.2.1.11). Catalysed by aspartate-semialdehyde dehydrogenase: asd (Dpoa569_000311).
(3) L-Aspartate 4-semialdehyde <=> L-Homoserine. L-Homoserine + NAD+ <=> L-Aspartate 4-semialdehyde + NADH + H+ (R01773, EC 1.1.1.3). Catalysed by bifunctional aspartokinase / homoserine dehydrogenase 1: thrA; bifunctional aspartokinase / homoserine dehydrogenase 2: Dpoa569_000173. Alternatively: L-Homoserine + NADP+ <=> L-Aspartate 4-semialdehyde + NADPH + H+ (R01775, EC 1.1.1.3). Catalysed by bifunctional aspartokinase / homoserine dehydrogenase 1: thrA; bifunctional aspartokinase / homoserine dehydrogenase 2: Dpoa569_000173.
(4) L-Homoserine => O-Phospho-L-homoserine. ATP + L-Homoserine <=> ADP + O-Phospho-L-homoserine (R01771, EC 2.7.1.39). Catalysed by homoserine kinase: thrB (Dpoa569_000532).
(5) O-Phospho-L-homoserine => L-Threonine. O-Phospho-L-homoserine + H2O <=> L-Threonine + Orthophosphate (R01466, EC 4.2.3.1). Catalysed by threonine synthase: thrC (Dpoa569_000533).

[Serine biosynthesis, glycerate-3P => serine (module M00020, complete in this genome)]
(1) 3-Phospho-D-glycerate <=> 3-Phosphonooxypyruvate. 3-Phospho-D-glycerate + NAD+ <=> 3-Phosphonooxypyruvate + NADH + H+ (R01513, EC 1.1.1.95). Catalysed by D-3-phosphoglycerate dehydrogenase / 2-oxoglutarate reductase: serA (Dpoa569_000517), Dpoa569_000052, Dpoa569_002815.
(2) 3-Phosphonooxypyruvate <=> O-Phospho-L-serine. O-Phospho-L-serine + 2-Oxoglutarate <=> 3-Phosphonooxypyruvate + L-Glutamate (R04173, EC 2.6.1.52). Catalysed by phosphoserine aminotransferase: serC (Dpoa569_002107), Dpoa569_003854.
(3) O-Phospho-L-serine => L-Serine. O-Phospho-L-serine + H2O <=> L-Serine + Orthophosphate (R00582, EC 3.1.3.3). Catalysed by phosphoserine phosphatase: Dpoa569_003463.

[Betaine biosynthesis, choline => betaine (module M00555, complete in this genome)]
(1) Choline => Betaine aldehyde. Choline + Acceptor <=> Betaine aldehyde + Reduced acceptor (R01025, EC 1.1.99.1). Catalysed by choline dehydrogenase: betA (Dpoa569_001469).
(2) Betaine aldehyde => Betaine. Betaine aldehyde + NAD+ + H2O <=> Betaine + NADH + 2 H+ (R02565, EC 1.2.1.8). Catalysed by betaine-aldehyde dehydrogenase: betB (Dpoa569_001468). Alternatively: Betaine aldehyde + NADP+ + H2O <=> Betaine + NADPH + 2 H+ (R02566, EC 1.2.1.8). Catalysed by betaine-aldehyde dehydrogenase: betB.

[Glycine cleavage system (module M00621, complete in this genome)]
(1) Glycine + Lipoylprotein <=> [Protein]-S8-aminomethyldihydrolipoyllysine + CO2 (R03425, EC 1.4.4.2). Catalysed by glycine cleavage system P protein (glycine dehydrogenase): gcvP (Dpoa569_003301).
(2) [Protein]-S8-aminomethyldihydrolipoyllysine + Tetrahydrofolate <=> Dihydrolipoylprotein + 5,10-Methylenetetrahydrofolate + Ammonia (R04125, EC 2.1.2.10). Catalysed by glycine cleavage system T protein (aminomethyltransferase): gcvT (Dpoa569_003303).
(3) Dihydrolipoylprotein => Lipoylprotein. Dihydrolipoylprotein + NAD+ <=> Lipoylprotein + NADH + H+ (R03815, EC 1.8.1.4). Catalysed by dihydrolipoyl dehydrogenase: lpdA (Dpoa569_000629).
(4) From the substrate of step 2: Glycine + Tetrahydrofolate => Ammonia + 5,10-Methylenetetrahydrofolate. Glycine + Tetrahydrofolate + NAD+ <=> 5,10-Methylenetetrahydrofolate + Ammonia + CO2 + NADH + H+ (R01221, EC 1.4.1.27). Catalysed by glycine cleavage system P protein (glycine dehydrogenase): gcvP; dihydrolipoyl dehydrogenase: lpdA; glycine cleavage system T protein (aminomethyltransferase): gcvT; glycine cleavage system H protein: gcvH (Dpoa569_003302).

[Further reactions]
- L-Aspartate 4-semialdehyde => L-2,4-Diaminobutanoate. L-Glutamate + L-Aspartate 4-semialdehyde <=> 2-Oxoglutarate + L-2,4-Diaminobutanoate (R06977, EC 2.6.1.76). Catalysed by diaminobutyrate-2-oxoglutarate transaminase: Dpoa569_002360.
- Glycine <=> L-Serine. 5,10-Methylenetetrahydrofolate + Glycine + H2O <=> Tetrahydrofolate + L-Serine (R00945, EC 2.1.2.1). Catalysed by glycine hydroxymethyltransferase: Dpoa569_000907.
- L-Serine => Pyruvate. L-Serine <=> Pyruvate + Ammonia (R00220, EC 4.3.1.17, 4.3.1.19). Catalysed by L-serine dehydratase: Dpoa569_001835, Dpoa569_000994; threonine dehydratase: ilvA (Dpoa569_000240).
- Glycine <=> L-2-Amino-3-oxobutanoic acid. Acetyl-CoA + Glycine <=> CoA + L-2-Amino-3-oxobutanoic acid (R00371, EC 2.3.1.29). Catalysed by glycine C-acetyltransferase: Dpoa569_001027, Dpoa569_003756.
- L-Allothreonine => L-2-Amino-3-oxobutanoic acid. L-Allothreonine + NADP+ <=> L-2-Amino-3-oxobutanoic acid + NADPH + H+ (R10851, EC 1.1.1.381). Catalysed by 3-hydroxy acid dehydrogenase / malonic semialdehyde reductase: ydfG (Dpoa569_001919).
- L-Threonine => 2-Oxobutanoate. L-Threonine <=> 2-Oxobutanoate + Ammonia (R00996, EC 4.3.1.19). Catalysed by threonine dehydratase: ilvA.
- L-Threonine => L-2-Amino-3-oxobutanoic acid. L-Threonine + NAD+ <=> L-2-Amino-3-oxobutanoic acid + NADH + H+ (R01465, EC 1.1.1.103). Catalysed by threonine 3-dehydrogenase: Dpoa569_003755.
- D-Serine <=> Pyruvate. D-Serine <=> Pyruvate + Ammonia (R00221, EC 4.3.1.18). Catalysed by D-serine dehydratase: Dpoa569_000049.
- L-Serine => Phosphatidylserine. CDP-diacylglycerol + L-Serine <=> CMP + Phosphatidylserine (R01800, EC 2.7.8.8). Catalysed by CDP-diacylglycerol---serine O-phosphatidyltransferase: pssA (Dpoa569_003038).
- L-Serine => L-Tryptophan. L-Serine + Indoleglycerol phosphate <=> L-Tryptophan + D-Glyceraldehyde 3-phosphate + H2O (R02722, EC 4.2.1.20). Catalysed by tryptophan synthase alpha chain: trpA (Dpoa569_001964); tryptophan synthase beta chain: trpB (Dpoa569_001963).
- D-Glycerate <=> Hydroxypyruvate. D-Glycerate + NAD+ <=> Hydroxypyruvate + NADH + H+ (R01388, EC 1.1.1.81). Catalysed by glyoxylate/hydroxypyruvate/2-ketogluconate reductase: ghrB (Dpoa569_003869).
- D-Glycerate <=> Hydroxypyruvate. D-Glycerate + NADP+ <=> Hydroxypyruvate + NADPH + H+ (R01392, EC 1.1.1.79, 1.1.1.81). Catalysed by glyoxylate/hydroxypyruvate/2-ketogluconate reductase: ghrB.
- D-Glycerate => 2-Phospho-D-glycerate. D-Glycerate + ATP <=> 2-Phospho-D-glycerate + ADP (R08572, EC 2.7.1.165). Catalysed by glycerate 2-kinase: Dpoa569_000782.
- 2-Phospho-D-glycerate <=> 3-Phospho-D-glycerate (R01518, EC 5.4.2.11). Catalysed by 2,3-bisphosphoglycerate-dependent phosphoglycerate mutase: gpmA (Dpoa569_002513); 2,3-bisphosphoglycerate-dependent phosphoglycerate mutase: gpmB (Dpoa569_000525).

[Modules complete in this genome]
- Serine biosynthesis, glycerate-3P => serine (M00020)
- Threonine biosynthesis, aspartate => homoserine => threonine (M00018)
- Betaine biosynthesis, choline => betaine (M00555)
- Glycine cleavage system (M00621)
